Hk2
Organism: Mus musculus (translated from human by orthology)
Evidence: text mining, prediction, high-throughput screens or automatic expansion of pathway diagrams; not curated as such by hand
Identifier: O08528
Protein name: Hexokinase-2

Text-mined or predicted regulation:
Avp (Vasopressin-neurophysin 2-copeptin) acts on Hk2 [REACH; PMID 31920129]
Epas1 (Endothelial PAS domain-containing protein 1) regulates transcription of Hk2 [PAZAR, ReMap, DoRothEA confidence D; PMID 20061373]
Klf7 (Krueppel-like factor 7) represses transcription of Hk2 [GEREDB; PMID 16339272]
Transcription factors without a cited paper, each regulates transcription of Hk2: Arid3a, Fli1, Gata6, Grhl2, Hbp1, Hhex, Hoxa9, Irf1, Klf4, Klf6, Lyl1, Meis1, Mnt, Mxi1, Myb, Mybl2, Mycn, Runx1, Smad3, Sox13, Tfap4 [ReMap, DoRothEA confidence D]; Cebpa, Ctcf, E2f1, E2f4, Egr1, Ets1, Foxa1, Gata2, Gata3, Hnf4a, Mitf, Tal1 [PAZAR, DoRothEA confidence D]; Elf3 [ARACNe-GTEx, ReMap, DoRothEA confidence C]; Esr1, Stat1, Tfap2c [PAZAR, ReMap, DoRothEA confidence B]; Fos, Spi1 [JASPAR, PAZAR, DoRothEA confidence C]; Tcf4 [ENCODE-proximal]
Phosphorylation at Tyr238 by Src [RLIMS-P; PMID 28054552]
Phosphorylation at Thr473 by Avp [REACH; PMID 31920129]